Protein biosynthesis > ribosome biogenesis > rRNA biosynthesis > RNA endonuclease (FCF1)
Ceratophyllum demersum, MapMan bin assignment (PLAZA 5.0)

Identifier: 17.1.1.7
Parent bin: Protein biosynthesis > ribosome biogenesis > rRNA biosynthesis

Genes assigned to this bin (2):
- CDE11G0794
- CDE05G0403
